L-homocysteine biosynthesis in Paraburkholderia humisilvae

Class: Amino-acid biosynthesis. Proteins placed by automatic annotation (unreviewed entries).

Sub-pathway: L-homocysteine from S-adenosyl-L-homocysteine
Step 1 of 1: adenosylhomocysteinase (EC 3.13.2.1). Genes: ahcY (LMG29542_03946, A0A6J5E304)
  S-adenosyl-L-homocysteine + H2O = L-homocysteine + adenosine [RHEA:21708]
